A KEGG organism pathway
Organism: Helcococcus ovis (Prokaryotes > Bacteria > other Bacillota > Helcococcus)
Projected from a reference pathway through KEGG orthologs, so not all of it need apply to this organism.

## Reactions
* Phosphatidate => CDP-diacylglycerol. CTP + Phosphatidate <=> Diphosphate + CDP-diacylglycerol (R01799, EC 2.7.7.41). Catalysed by phosphatidate cytidylyltransferase: EQF90_004130.
* 1,2-Diacyl-sn-glycerol => Phosphatidate. ATP + 1,2-Diacyl-sn-glycerol <=> ADP + Phosphatidate (R02240, EC 2.7.1.107). Catalysed by diacylglycerol kinase (ATP): EQF90_007080.
* sn-Glycero-3-phosphocholine => sn-Glycerol 3-phosphate + Choline. sn-Glycero-3-phosphocholine + H2O <=> Choline + sn-Glycerol 3-phosphate (R01030, EC 3.1.4.46). Catalysed by glycerophosphoryl diester phosphodiesterase: EQF90_002120.
* sn-Glycerol 3-phosphate <=> Glycerone phosphate. sn-Glycerol 3-phosphate + NAD+ <=> Glycerone phosphate + NADH + H+ (R00842, EC 1.1.1.94). Catalysed by glycerol-3-phosphate dehydrogenase (NAD(P)+): EQF90_003820.
* 1-Acyl-sn-glycerol 3-phosphate => Phosphatidate. Phosphatidate + CoA <=> 1-Acyl-sn-glycerol 3-phosphate + Acyl-CoA (R02241, EC 2.3.1.51). Catalysed by 1-acyl-sn-glycerol-3-phosphate acyltransferase: EQF90_003950.
* sn-Glycerol 3-phosphate <=> Glycerone phosphate. sn-Glycerol 3-phosphate + NADP+ <=> Glycerone phosphate + NADPH + H+ (R00844, EC 1.1.1.94). Catalysed by glycerol-3-phosphate dehydrogenase (NAD(P)+): EQF90_003820.
* sn-Glycerol 3-phosphate => 1-Acyl-sn-glycerol 3-phosphate. Acyl phosphate + sn-Glycerol 3-phosphate <=> 1-Acyl-sn-glycerol 3-phosphate + Orthophosphate (R12241, EC 2.3.1.275). Catalysed by acyl phosphate:glycerol-3-phosphate acyltransferase: plsY (EQF90_003815).
* sn-Glycero-3-phosphoethanolamine => Ethanolamine + sn-Glycerol 3-phosphate. sn-Glycero-3-phosphoethanolamine + H2O <=> Ethanolamine + sn-Glycerol 3-phosphate (R01470, EC 3.1.4.46). Catalysed by glycerophosphoryl diester phosphodiesterase: EQF90_002120.
* CDP-diacylglycerol => Phosphatidylglycerophosphate. CDP-diacylglycerol + sn-Glycerol 3-phosphate <=> CMP + Phosphatidylglycerophosphate (R01801, EC 2.7.8.5). Catalysed by CDP-diacylglycerol---glycerol-3-phosphate 3-phosphatidyltransferase: pgsA (EQF90_004055).
* Phosphatidylglycerol => Cardiolipin. 2 Phosphatidylglycerol <=> Cardiolipin + Glycerol (R07390, EC 2.7.8.-). Catalysed by cardiolipin synthase A/B: cls (EQF90_005335).

Name of this pathway: Glycerophospholipid metabolism - Helcococcus ovis
KEGG pathway hov00564
Class: Metabolism > Lipid metabolism
